Ligand: IL5
Organism: Sus scrofa
Protein name: Interleukin-5

Receptors in cell-cell communication lists:
- CSF2RB: listed by ConnectomeDB2025; inferred from the human pair; PMID 11748263
- IL5RA: listed by ConnectomeDB2025; inferred from the human pair; PMID 10880230, 1732409, 7721873